7-cyano-7-deazaguanine biosynthesis in Halococcus salifodinae DSM 8989

Class: Purine metabolism. Proteins placed by automatic annotation (unreviewed entries).

Member: 7-carboxy-7-deazaguanine synthase (EC 4.3.99.3). Genes: queE (C450_05335, M0N9Z2)
  6-carboxy-5,6,7,8-tetrahydropterin + H(+) = 7-carboxy-7-carbaguanine + NH4(+) [RHEA:27974]
